Heme O biosynthesis in Corynebacterium yudongzhengii

Class: Porphyrin-containing compound metabolism. Proteins placed by automatic annotation (unreviewed entries).

Sub-pathway: heme O from protoheme
Step 1 of 1: heme o synthase (EC 2.5.1.141). Genes: ctaB (DF222_02610, A0A2U1T8M7)
  heme b + (2E,6E)-farnesyl diphosphate + H2O = Fe(II)-heme o + diphosphate [RHEA:28070]
